One subsystem of EMBL GEMs Gillisia marina CBA3202, a genome-scale metabolic model of Gillisia marina CBA3202: 51 reactions and 3 genes.
The model file names no subsystems; reactions are grouped by the subsystem or pathway that their identifiers have in BiGG, VMH, KEGG or MetaCyc, so a group may be only a fragment of its pathway.

reaction | equation | compartment | EC | gene rule | PMID
LalaDgluMdapDala (pentapeptide) transport via diffusion (extracellular to periplasm) | L-alanine-D-glutamate-meso-2,6-diaminoheptanedioate-D-alanine [extracellular space] <-> L-alanine-D-glutamate-meso-2,6-diaminoheptanedioate-D-alanine [periplasm] | several | - | - | -
Acetate transport via diffusion (extracellular to periplasm) | Acetate [extracellular space] <-> Acetate [periplasm] | several | - | WP_010227400.1 | -
GlcNAc-anhMurNAc transport via diffusion (extracellular to periplasm) | N-Acetyl-D-glucosamine(anhydrous)N-Acetylmuramic acid [extracellular space] <-> N-Acetyl-D-glucosamine(anhydrous)N-Acetylmuramic acid [periplasm] | several | - | - | -
Butyrate transport via diffusion (extracellular to periplasm) | Butyrate (n-C4:0) [extracellular space] <-> Butyrate (n-C4:0) [periplasm] | several | - | WP_010227400.1 | -
Calcium (Ca+2) transport via diffusion (extracellular to periplasm) | Calcium [extracellular space] <-> Calcium [periplasm] | several | 3.6.3.8 | WP_010227400.1 | -
Cadmium (Cd+2) transport via diffusion (extracellular to periplasm) | Cadmium [extracellular space] <-> Cadmium [periplasm] | several | - | WP_010227400.1 | -
Chloride (Cl-1) transport via diffusion (extracellular to periplasm) | Chloride [extracellular space] <-> Chloride [periplasm] | several | - | WP_010227400.1 | -
CO2 transport via diffusion (extracellular to periplasm) | CO2 [extracellular space] <-> CO2 [periplasm] | several | - | WP_010227400.1 | -
Cobalt (Co+2) transport via diffusion (extracellular to periplasm) | Co2+ [extracellular space] <-> Co2+ [periplasm] | several | - | WP_010227400.1 | -
Copper (Cu+2) transport via diffusion (extracellular to periplasm) | Cu2+ [extracellular space] <-> Cu2+ [periplasm] | several | - | WP_010227400.1 | -
Ethanol transport via diffusion (extracellular to periplasm) | Ethanol [extracellular space] <-> Ethanol [periplasm] | several | - | WP_010227400.1 | -
Iron (II) transport via diffusion (extracellular to periplasm) | Fe2+ [extracellular space] <-> Fe2+ [periplasm] | several | - | WP_010227400.1 | -
Iron (III) transport via diffusion (extracellular to periplasm) | Fe3+ [extracellular space] <-> Fe3+ [periplasm] | several | - | WP_010227400.1 | -
Formate transport via diffusion (extracellular to periplasm) | Formate [extracellular space] <-> Formate [periplasm] | several | - | WP_010227400.1 | -
L-fucose transport via diffusion (extracellular to periplasm) | L-Fucose [extracellular space] <-> L-Fucose [periplasm] | several | - | - | -
Glycero-3-phosphoethanolamine transport via diffusion (extracellular to periplasm) | Sn-Glycero-3-phosphoethanolamine [extracellular space] <-> Sn-Glycero-3-phosphoethanolamine [periplasm] | several | - | - | -
D-galactose transport via diffusion (extracellular to periplasm) | D-Galactose [extracellular space] <-> D-Galactose [periplasm] | several | - | - | -
D-gluconate transport via diffusion (extracellular to periplasm) | D-Gluconate [extracellular space] <-> D-Gluconate [periplasm] | several | - | - | -
L-glutamine transport via diffusion (extracellular to periplasm) | L-Glutamine [extracellular space] <-> L-Glutamine [periplasm] | several | - | - | -
Glycerol transport via diffusion (extracellular to periplasm) | Glycerol [extracellular space] <-> Glycerol [periplasm] | several | - | WP_010227400.1 | -
Glutathione transport via diffusion (extracellular to periplasm) | Reduced glutathione [extracellular space] <-> Reduced glutathione [periplasm] | several | - | - | -
H2O transport via diffusion (extracellular to periplasm) | H2O [extracellular space] <-> H2O [periplasm] | several | - | WP_010227400.1 or WP_010229052.1 or WP_010230606.1 (can also be spontaneous) | -
Hydrogen transport via diffusion (extracellular to periplasm) | H2 [extracellular space] <-> H2 [periplasm] | several | - | WP_010227400.1 | -
Proton transport via diffusion (extracellular to periplasm) | H+ [extracellular space] <-> H+ [periplasm] | several | - | WP_010227400.1 | -
Hypoxanthine transport via diffusion (extracellular to periplasm) | Hypoxanthine [extracellular space] <-> Hypoxanthine [periplasm] | several | - | WP_010227400.1 | -
L-isoleucine transport via diffusion (extracellular to periplasm) | L-Isoleucine [extracellular space] <-> L-Isoleucine [periplasm] | several | - | WP_010227400.1 | -
Indole transport via diffusion (extracellular to periplasm) | Indole [extracellular space] <-> Indole [periplasm] | several | - | - | -
Potassium transport via diffusion (extracellular to periplasm) | Potassium [extracellular space] <-> Potassium [periplasm] | several | - | WP_010227400.1 | -
L-alanyl-D-glutamate transport via diffusion (extracellular to periplasm) | L-alanine-D-glutamate [extracellular space] <-> L-alanine-D-glutamate [periplasm] | several | - | - | -
L-alanyl-L-glutamate transport via diffusion (extracellular to periplasm) | L-alanine-L-glutamate [extracellular space] <-> L-alanine-L-glutamate [periplasm] | several | - | - | -
Lactose transport via diffusion (extracellular to periplasm) | Lactose [extracellular space] <-> Lactose [periplasm] | several | - | - | -
L-leucine transport via diffusion (extracellular to periplasm) | L-Leucine [extracellular space] <-> L-Leucine [periplasm] | several | - | WP_010227400.1 | -
L-lysine transport via diffusion (extracellular to periplasm) | L-Lysine [extracellular space] <-> L-Lysine [periplasm] | several | - | WP_010227400.1 | -
Methanol transport via diffusion (extracellular to periplasm) | Methanol [extracellular space] <-> Methanol [periplasm] | several | - | WP_010227400.1 | -
Magnesium (Mg+2) transport via diffusion (extracellular to periplasm) | Magnesium [extracellular space] <-> Magnesium [periplasm] | several | - | WP_010227400.1 | -
Manganese (Mn+2) transport via diffusion (extracellular to periplasm) | Mn2+ [extracellular space] <-> Mn2+ [periplasm] | several | - | WP_010227400.1 | -
Sodium transport via diffusion (extracellular to periplasm) | Sodium [extracellular space] <-> Sodium [periplasm] | several | - | WP_010227400.1 | -
Ammonia transport via diffusion (extracellular to periplasm) | Ammonium [extracellular space] <-> Ammonium [periplasm] | several | - | WP_010227400.1 (can also be spontaneous) | -
Nickel transport via diffusion (extracellular to periplasm) | Nickel [extracellular space] <-> Nickel [periplasm] | several | - | WP_010227400.1 | -
NMN transport via diffusion (extracellular to periplasm) | NMN [extracellular space] <-> NMN [periplasm] | several | - | - | -
Nitrite transport via diffusion (extracellular to periplasm) | Nitrite [extracellular space] <-> Nitrite [periplasm] | several | - | WP_010227400.1 | -
Nitrate transport via diffusion (extracellular to periplasm) | Nitrate [extracellular space] <-> Nitrate [periplasm] | several | - | WP_010227400.1 | -
Phosphate transport via diffusion (extracellular to periplasm) | Phosphate [extracellular space] <-> Phosphate [periplasm] | several | - | WP_010227400.1 | -
Propionate transport via diffusion | Propionate (n-C3:0) [extracellular space] <-> Propionate (n-C3:0) [periplasm] | several | - | WP_010227400.1 | -
L-Prolinylglycine transport via diffusion (extracellular to periplasm) | L-Prolinylglycine [extracellular space] <-> L-Prolinylglycine [periplasm] | several | - | - | -
Pyruvate transport via diffusion (extracellular to periplasm) | Pyruvate [extracellular space] <-> Pyruvate [periplasm] | several | - | WP_010227400.1 | -
Salmochelin SX via diffusion extracellular to periplasm | Salmochelin-SX [extracellular space] <-> Salmochelin-SX [periplasm] | several | - | - | -
Sulfate transport via diffusion (extracellular to periplasm) | Sulfate [extracellular space] <-> Sulfate [periplasm] | several | - | WP_010227400.1 | -
L-valine transport via diffusion (extracellular to periplasm) | L-Valine [extracellular space] <-> L-Valine [periplasm] | several | - | WP_010227400.1 | -
D-xylose transport via diffusion (extracellular to periplasm) | D-Xylose [extracellular space] <-> D-Xylose [periplasm] | several | - | - | -
Zinc (Zn+2) transport via diffusion (extracellular to periplasm) | Zinc [extracellular space] <-> Zinc [periplasm] | several | - | WP_010227400.1 | -

Subsystem: Transport, Outer Membrane Porin